Organism: Acetobacter aceti. Proteins placed by automatic annotation (unreviewed entries).

Sub-pathway: thiamine diphosphate from thiamine phosphate
Step 1 of 1: thiamine-phosphate kinase (EC 2.7.4.16). Genes: thiL (A0U92_05075, A0A1U9KEV0)
  thiamine phosphate + ATP = thiamine diphosphate + ADP [RHEA:15913]

Not placed at a step:
Member: phosphomethylpyrimidine synthase (EC 4.1.99.17). Genes: thiC (A0U92_16080, A0A1U9KJP5)
  5-amino-1-(5-phospho-beta-D-ribosyl)imidazole + S-adenosyl-L-methionine = 4-amino-2-methyl-5-(phosphooxymethyl)pyrimidine + CO + 5'-deoxyadenosine + formate + L-methionine + 3 H(+) [RHEA:24840]
Member: thiazole synthase (EC 2.8.1.10). Genes: thiG (A0U92_09405, A0A1U9KGR0)
  [ThiS sulfur-carrier protein]-C-terminal-Gly-aminoethanethioate + 2-iminoacetate + 1-deoxy-D-xylulose 5-phosphate = [ThiS sulfur-carrier protein]-C-terminal Gly-Gly + 2-[(2R,5Z)-2-carboxy-4-methylthiazol-5(2H)-ylidene]ethyl phosphate + 2 H2O + H(+) [RHEA:26297]
Other members. Genes: A0U92_01255 (A0A1U9KCS7), A0U92_09395 (A0A1U9KGM4)

Pathway: thiamine diphosphate biosynthesis (cofactor biosynthesis) in Acetobacter aceti.
